Organism: Mongoliitalea lutea. Proteins placed by automatic annotation (unreviewed entries).

Other members. Genes: GCM10008106_06490 (A0A8J3CUS9)

Pathway: UDP-alpha-D-xylose biosynthesis (nucleotide-sugar biosynthesis) in Mongoliitalea lutea.
